# Peptidoglycan biosynthesis - Mesorhizobium huakuii
KEGG pathway mhua00550
Organism: Mesorhizobium huakuii (Prokaryotes > Bacteria > Alphaproteobacteria > Mesorhizobium)
Derived from the reference map by orthology, which does not show that the pathway is active here.
Class: Metabolism > Glycan biosynthesis and metabolism

Peptidoglycan is a macromolecule made of long aminosugar strands cross-linked by short peptides. It forms the cell wall in bacteria surrounding the cytoplasmic membrane. The glycan strands are typically comprised of repeating N-acetylglucosamine (GlcNAc) and N-acetylmuramic acid (MurNAc) disaccharides. Each MurNAc is linked to a peptide of three to five amino acid residues. Disaccharide subunits are first assembled on the cytoplasmic side of the bacterial membrane on a polyisoprenoid anchor (lipid I and II). Polymerization of disaccharide subunits by transglycosylases and cross-linking of glycan strands by transpeptidases occur on the other side of the membrane. Bacterial cell wall biosynthesis inhibitors form a major class of antibiotics.

## Reactions
- UDP-N-acetyl-alpha-D-glucosamine => UDP-N-acetyl-3-(1-carboxyvinyl)-D-glucosamine. Phosphoenolpyruvate + UDP-N-acetyl-alpha-D-glucosamine <=> UDP-N-acetyl-3-(1-carboxyvinyl)-D-glucosamine + Orthophosphate (R00660, EC 2.5.1.7). Catalysed by UDP-N-acetylglucosamine 1-carboxyvinyltransferase: murA (MCHK_0146), murA (MCHK_0763).
- UDP-N-acetyl-3-(1-carboxyvinyl)-D-glucosamine => UDP-N-acetylmuramate. UDP-N-acetylmuramate + NAD+ <=> UDP-N-acetyl-3-(1-carboxyvinyl)-D-glucosamine + NADH + H+ (R03191, EC 1.3.1.98). Catalysed by UDP-N-acetylmuramate dehydrogenase: murB (MCHK_09435).
- UDP-N-acetylmuramate => UDP-N-acetylmuramoyl-L-alanine. ATP + UDP-N-acetylmuramate + L-Alanine <=> ADP + Orthophosphate + UDP-N-acetylmuramoyl-L-alanine (R03193, EC 6.3.2.8). Catalysed by UDP-N-acetylmuramate--alanine ligase: MCHK_09430.
- UDP-N-acetylmuramoyl-L-alanine => UDP-N-acetylmuramoyl-L-alanyl-D-glutamate. ATP + UDP-N-acetylmuramoyl-L-alanine + D-Glutamate <=> ADP + Orthophosphate + UDP-N-acetylmuramoyl-L-alanyl-D-glutamate (R02783, EC 6.3.2.9). Catalysed by UDP-N-acetylmuramoylalanine--D-glutamate ligase: MCHK_3180.
- UDP-N-acetylmuramoyl-L-alanyl-gamma-D-glutamyl-L-lysine + D-Alanyl-D-alanine => UDPMurNAc(oyl-L-Ala-D-gamma-Glu-L-Lys-D-Ala-D-Ala). ATP + UDP-N-acetylmuramoyl-L-alanyl-gamma-D-glutamyl-L-lysine + D-Alanyl-D-alanine <=> ADP + Orthophosphate + UDPMurNAc(oyl-L-Ala-D-gamma-Glu-L-Lys-D-Ala-D-Ala) (R04573, EC 6.3.2.10). Catalysed by UDP-N-acetylmuramoyl-tripeptide--D-alanyl-D-alanine ligase: MCHK_3182.
- UDPMurNAc(oyl-L-Ala-D-gamma-Glu-L-Lys-D-Ala-D-Ala) + di-trans,poly-cis-Undecaprenyl phosphate => MurAc(oyl-L-Ala-D-gamma-Glu-L-Lys-D-Ala-D-Ala)-diphospho-undecaprenol. UDPMurNAc(oyl-L-Ala-D-gamma-Glu-L-Lys-D-Ala-D-Ala) + di-trans,poly-cis-Undecaprenyl phosphate <=> UMP + MurAc(oyl-L-Ala-D-gamma-Glu-L-Lys-D-Ala-D-Ala)-diphospho-undecaprenol (R05629, EC 2.7.8.13). Catalysed by phospho-N-acetylmuramoyl-pentapeptide-transferase: MCHK_3181.
- MurAc(oyl-L-Ala-D-gamma-Glu-L-Lys-D-Ala-D-Ala)-diphospho-undecaprenol => Undecaprenyl-diphospho-N-acetylmuramoyl-(N-acetylglucosamine)-L-alanyl-gamma-D-glutamyl-L-lysyl-D-alanyl-D-alanine. MurAc(oyl-L-Ala-D-gamma-Glu-L-Lys-D-Ala-D-Ala)-diphospho-undecaprenol + UDP-N-acetyl-alpha-D-glucosamine <=> Undecaprenyl-diphospho-N-acetylmuramoyl-(N-acetylglucosamine)-L-alanyl-gamma-D-glutamyl-L-lysyl-D-alanyl-D-alanine + UDP (R05662, EC 2.4.1.227). Catalysed by UDP-N-acetylglucosamine--N-acetylmuramyl-(pentapeptide) pyrophosphoryl-undecaprenol N-acetylglucosamine transferase: murG (MCHK_09425).
- UDP-N-acetylmuramoyl-L-alanyl-D-glutamate => UDP-N-acetylmuramoyl-L-alanyl-gamma-D-glutamyl-meso-2,6-diaminopimelate. ATP + UDP-N-acetylmuramoyl-L-alanyl-D-glutamate + meso-2,6-Diaminoheptanedioate <=> ADP + Orthophosphate + UDP-N-acetylmuramoyl-L-alanyl-gamma-D-glutamyl-meso-2,6-diaminopimelate (R02788, EC 6.3.2.13). Catalysed by UDP-N-acetylmuramoyl-L-alanyl-D-glutamate--2,6-diaminopimelate ligase: MCHK_3183.
- UDP-N-acetylmuramoyl-L-alanyl-gamma-D-glutamyl-meso-2,6-diaminopimelate + D-Alanyl-D-alanine => UDP-N-acetylmuramoyl-L-alanyl-D-glutamyl-6-carboxy-L-lysyl-D-alanyl-D-alanine. ATP + UDP-N-acetylmuramoyl-L-alanyl-gamma-D-glutamyl-meso-2,6-diaminopimelate + D-Alanyl-D-alanine <=> ADP + Orthophosphate + UDP-N-acetylmuramoyl-L-alanyl-D-glutamyl-6-carboxy-L-lysyl-D-alanyl-D-alanine (R04617, EC 6.3.2.10). Catalysed by UDP-N-acetylmuramoyl-tripeptide--D-alanyl-D-alanine ligase: MCHK_3182.
- UDP-N-acetylmuramoyl-L-alanyl-D-glutamyl-6-carboxy-L-lysyl-D-alanyl-D-alanine + di-trans,poly-cis-Undecaprenyl phosphate => Undecaprenyl-diphospho-N-acetylmuramoyl-L-alanyl-D-glutamyl-meso-2,6-diaminopimeloyl-D-alanyl-D-alanine. UDP-N-acetylmuramoyl-L-alanyl-D-glutamyl-6-carboxy-L-lysyl-D-alanyl-D-alanine + di-trans,poly-cis-Undecaprenyl phosphate <=> UMP + Undecaprenyl-diphospho-N-acetylmuramoyl-L-alanyl-D-glutamyl-meso-2,6-diaminopimeloyl-D-alanyl-D-alanine (R05630, EC 2.7.8.13). Catalysed by phospho-N-acetylmuramoyl-pentapeptide-transferase: MCHK_3181.
- Undecaprenyl-diphospho-N-acetylmuramoyl-L-alanyl-D-glutamyl-meso-2,6-diaminopimeloyl-D-alanyl-D-alanine => Undecaprenyl-diphospho-N-acetylmuramoyl-(N-acetylglucosamine)-L-alanyl-D-glutamyl-meso-2,6-diaminopimeloyl-D-alanyl-D-alanine. Undecaprenyl-diphospho-N-acetylmuramoyl-L-alanyl-D-glutamyl-meso-2,6-diaminopimeloyl-D-alanyl-D-alanine + UDP-N-acetyl-alpha-D-glucosamine <=> Undecaprenyl-diphospho-N-acetylmuramoyl-(N-acetylglucosamine)-L-alanyl-D-glutamyl-meso-2,6-diaminopimeloyl-D-alanyl-D-alanine + UDP (R05032, EC 2.4.1.227). Catalysed by UDP-N-acetylglucosamine--N-acetylmuramyl-(pentapeptide) pyrophosphoryl-undecaprenol N-acetylglucosamine transferase: murG.
- UDP-N-acetyl-3-(1-carboxyvinyl)-D-glucosamine => UDP-N-acetylmuramate. UDP-N-acetylmuramate + NADP+ <=> UDP-N-acetyl-3-(1-carboxyvinyl)-D-glucosamine + NADPH + H+ (R03192, EC 1.3.1.98). Catalysed by UDP-N-acetylmuramate dehydrogenase: murB.
- D-Alanine <=> D-Alanyl-D-alanine. ATP + 2 D-Alanine <=> ADP + Orthophosphate + D-Alanyl-D-alanine (R01150, EC 6.3.2.4). Catalysed by D-alanine-D-alanine ligase: MCHK_3173, MCHK_3392.
- trans,trans-Farnesyl diphosphate => di-trans,poly-cis-Undecaprenyl diphosphate. trans,trans-Farnesyl diphosphate + 8 Isopentenyl diphosphate <=> di-trans,poly-cis-Undecaprenyl diphosphate + 8 Diphosphate (R06447, EC 2.5.1.31). Catalysed by undecaprenyl diphosphate synthase: MCHK_2342.
- di-trans,poly-cis-Undecaprenyl diphosphate => di-trans,poly-cis-Undecaprenyl phosphate. di-trans,poly-cis-Undecaprenyl diphosphate + H2O <=> di-trans,poly-cis-Undecaprenyl phosphate + Orthophosphate (R05627, EC 3.6.1.27). Catalysed by undecaprenyl-diphosphatase: MCHK_1917, MCHK_5771.

## Other genes on the map
- mtgA (MCHK_5138): monofunctional biosynthetic peptidoglycan transglycosylase [K03814; EC 2.4.99.28]
- MCHK_1120: PBP1A family penicillin-binding protein [K05366; EC 2.4.99.28, 3.4.16.4]
- MCHK_2002: PBP1A family penicillin-binding protein [K05366; EC 2.4.99.28, 3.4.16.4]
- MCHK_4731: PBP1A family penicillin-binding protein [K05366; EC 2.4.99.28, 3.4.16.4]
- pbpC (MCHK_3268): penicillin-binding protein 1C [K05367; EC 2.4.99.28]
- ftsW (MCHK_3179): putative lipid II flippase FtsW [K03588; EC 2.4.99.28]
- MCHK_3184: penicillin-binding protein 2 [K03587; EC 3.4.16.4]
- MCHK_2204: D-alanyl-D-alanine carboxypeptidase [K07258; EC 3.4.16.4]
- MCHK_2363: D-alanyl-D-alanine carboxypeptidase [K07258; EC 3.4.16.4]
